MapMan bin: Solute transport > carrier-mediated transport > MFS superfamily > SP family > monosaccharide transporter (ERD6)
Species: Quercus lobata
Database: MapMan bin assignment (PLAZA 5.0)
Identifier: 24.2.2.1.5
Parent bin: Solute transport > carrier-mediated transport > MFS superfamily > SP family

Genes assigned to this bin (22):
- LOC115971762 (Major facilitator superfamily protein)
- LOC115974348 (sugar transporter ERD6-like 6)
- LOC115981644 (sugar transporter ERD6-like 5)
- LOC115981735 (sugar transporter ERD6-like 5)
- LOC115981822 (sugar transporter ERD6-like 5)
- LOC115981823 (sugar transporter ERD6-like 5)
- LOC115982871 (sugar transporter ERD6-like 5)
- LOC115993727 (sugar transporter ERD6-like 16)
- LOC115993940 (sugar transporter ERD6-like 16)
- LOC115994165 (sugar transporter ERD6-like 6)
- QL03p003443
- QL03p003720
- QL03p003766
- QL03p003787
- QL03p003858
- QL03p003869
- QL03p003906
- QL03p003929
- QL03p003982
- QL06p006644
- QL08p050970
- QL09p001338
